Cytoskeleton organisation > nuclear dynamics
Anthoceros agrestis, MapMan bin assignment (PLAZA 5.0)

Identifier: 20.4
Parent bin: Cytoskeleton organisation
Child terms with annotated genes: Cytoskeleton organisation > nuclear dynamics > nuclear envelope to cytoskeleton bridging (2); Cytoskeleton organisation > nuclear dynamics > nuclear movement (1); Cytoskeleton organisation > nuclear dynamics > nuclear shape determination (3)

Cytoskeleton organisation > nuclear dynamics > nuclear envelope to cytoskeleton bridging (2):
- AagrBONN_evm.TU.Sc2ySwM_117.2517
- AagrBONN_evm.TU.Sc2ySwM_362.243

Cytoskeleton organisation > nuclear dynamics > nuclear movement (1):
AagrBONN_evm.TU.Sc2ySwM_344.2065

Cytoskeleton organisation > nuclear dynamics > nuclear shape determination (3):
AagrBONN_evm.TU.Sc2ySwM_228.5167, AagrBONN_evm.TU.Sc2ySwM_228.5274, AagrBONN_evm.TU.Sc2ySwM_344.551
